Organism: Sesamum indicum
Source: PlantRegMap (part 1 of 3)
Method: promoter scan with the factor's binding motif, no further support

Genes with the motif in their promoter (5666):
LOC105156245, LOC105178007, LOC105169456, LOC105177056, LOC105156564, LOC105164160, LOC105173745, LOC105155876, LOC105166565, LOC105164202, LOC105161302, LOC105165408, LOC105163831, LOC105172490, LOC105157092, LOC105162941, LOC105167881, LOC105177010, LOC105157557, LOC105166285, LOC105157315, LOC105170929, LOC105174881, LOC105168986, LOC105176155,
LOC105171226, LOC105169235, LOC105170937, LOC105157395, LOC105156633, LOC105178583, LOC105172953, LOC105159244, LOC105161612, LOC105166913, LOC105176154, LOC105155607, LOC105159485, LOC105156965, LOC105161159, LOC105160778, LOC105166088, LOC105168014, LOC105180283, LOC105164629, LOC105176695, LOC105179513, LOC105172079, LOC105178917, LOC105165392,
LOC105176278, LOC105158687, LOC105162165, LOC105157860, LOC105162060, LOC105170688, LOC105178773, LOC105163968, LOC105179471, LOC105170841, LOC105172301, LOC105179745, LOC105156070, LOC105175090, LOC105171492, LOC105169853, LOC105168169, LOC105174838, LOC105159519, LOC105169825, LOC105167107, LOC105168375, LOC105169890, LOC105179219, LOC105165071,
LOC105158062, LOC105171856, LOC105174654, LOC105160041, LOC105173764, LOC105164689, LOC105160553, LOC105158148, LOC105176551, LOC105160792, LOC105171782, LOC105176944, LOC105164829, LOC105177561, LOC105176547, LOC105158863, LOC105178267, LOC105166582, LOC105175637, LOC105163251, LOC105163629, LOC105161773, LOC105175713, LOC105175524, LOC105173229,
LOC105169153, TRNAD-GUC, LOC105174600, LOC105155222, LOC105170553, LOC105177716, LOC105179608, LOC105164996, LOC105165428, LOC105158474, LOC105174837, LOC105156945, LOC105156732, LOC105161067, LOC105161373, LOC105166079, LOC105170953, LOC105160600, LOC105179500, LOC105159921, LOC105175399, LOC105174710, LOC105178337, LOC105171930, LOC105163006,
LOC105169685, LOC105161006, LOC105165284, LOC105168725, LOC105168948, LOC105165323, LOC105164862, LOC105176388, LOC105161440, LOC105157605, LOC105168238, LOC105168962, LOC105165211, LOC105176397, LOC105160757, LOC105171719, LOC105178925, LOC105165569, LOC105173106, LOC105177309, LOC105158621, LOC105166554, LOC105170798, LOC105162410, LOC105163354,
LOC105174392, LOC105171224, LOC105162942, LOC105173594, LOC105164959, LOC105163649, LOC105179732, LOC105176351, LOC105170155, LOC105174634, LOC105161554, LOC105158205, LOC105169115, LOC105159802, LOC105156978, LOC105169058, LOC105155686, LOC105158510, LOC105163532, LOC105155593, LOC105156947, LOC105157928, LOC105172309, LOC105177947, LOC105156976,
LOC105171143, LOC105158751, LOC105156367, LOC105179643, LOC105174571, LOC105163081, LOC105155949, LOC105161166, LOC105169087, LOC105168628, LOC105168389, LOC105172185, LOC105171173, LOC105172693, LOC105165201, LOC105156826, LOC105162444, LOC105167983, LOC105174476, LOC105175412, LOC105161137, LOC105161471, LOC105173031, LOC105158753, LOC105176541,
LOC105157918, LOC105169633, LOC105165717, LOC105177612, LOC105157596, LOC105169372, LOC105173227, LOC105179972, LOC105172207, LOC105176516, LOC105159283, LOC105173158, LOC105163210, LOC105166445, LOC105157945, LOC105170820, LOC105172989, LOC105170894, LOC105167964, LOC105176694, LOC105169254, LOC105177247, LOC105171209, LOC105177950, LOC105155846,
LOC105155807, LOC105178831, LOC105174283, LOC105178281, LOC105165963, LOC105169468, LOC105178419, LOC105170661, LOC105160905, LOC105162432, LOC105170345, LOC105165959, LOC105159462, LOC105175801, LOC105159788, LOC105175279, LOC105178918, LOC105174365, LOC105178057, LOC105164740, LOC105175754, LOC105163209, LOC105156739, LOC105162374, LOC105168246,
LOC105166219, LOC105165433, LOC105173591, LOC105158058, LOC105177587, LOC105176386, LOC105168873, LOC105167132, LOC105157715, LOC105156973, LOC105169390, LOC105162661, LOC105170996, LOC105176004, LOC105157740, LOC105177402, LOC105159400, LOC105163913, LOC105167267, LOC105172431, LOC105174606, LOC105162084, LOC105166523, LOC105164688, LOC105179502,
LOC105156939, LOC105155690, LOC105156076, LOC105160468, LOC105161272, LOC105156570, LOC105157100, LOC105157978, LOC105178909, LOC105172164, LOC105175968, LOC105172711, LOC105172941, LOC105173701, LOC105176408, LOC105165677, LOC105171427, LOC105168598, LOC105168739, LOC105174252, LOC105164569, LOC105173532, LOC105167533, LOC105163361, LOC105165197,
LOC105163141, LOC105171147, LOC105179553, LOC105170457, LOC105179765, LOC105158046, LOC105170717, LOC105170466, LOC105157406, LOC105167696, LOC105156773, LOC105167432, LOC105156004, LOC105171588, LOC105171473, LOC105162077, LOC105160924, LOC105161792, LOC105167066, LOC105169100, LOC105177713, LOC105177521, LOC105174677, LOC105178954, LOC105155200,
LOC105168630, LOC105168681, LOC105170469, LOC105177623, LOC105159853, LOC105156347, LOC105171081, LOC105161648, LOC105165670, LOC105167925, LOC105169411, LOC105178297, LOC105176529, LOC105163821, LOC105178520, TRNAG-GCC, LOC105172038, LOC105176008, LOC105179293, LOC105175387, LOC105171177, LOC105179191, LOC105177854, LOC105159654, LOC105160564,
LOC105157331, LOC105165742, LOC105156624, LOC105178568, LOC105161783, LOC105177164, LOC105170142, LOC105165596, LOC105178131, LOC105169302, LOC105177006, LOC105167067, LOC105169627, LOC105172144, LOC105176050, LOC105157245, LOC105173829, LOC105164736, LOC105169124, LOC105163175, LOC105155976, LOC105160580, LOC105166373, LOC105174398, LOC105175191,
LOC105160100, LOC105172321, LOC105169163, LOC105162850, LOC105169176, LOC105178798, LOC105170600, LOC105176236, LOC105162535, LOC105163581, LOC105166368, LOC105156940, LOC105168068, LOC105158814, LOC105173002, LOC105173412, LOC105165459, LOC105174428, LOC105174057, LOC105163068, LOC105170427, LOC105162886, LOC105173794, LOC105170374, LOC105172556,
LOC105176983, LOC105177283, LOC105157096, LOC105170276, LOC105173381, LOC105162928, LOC105177046, LOC105164010, LOC105155793, LOC105164352, LOC105170256, LOC105165022, LOC105160570, LOC105157287, LOC105167632, LOC105169041, LOC105172509, LOC105161945, LOC105161248, LOC105173549, LOC105175145, LOC105177324, LOC105177943, LOC105173686, LOC105169986,
LOC105173166, LOC105162880, LOC105175281, LOC105157403, LOC105159050, LOC105174524, LOC105160377, LOC105164592, LOC105159388, LOC105170138, LOC105156802, LOC105168410, LOC105179949, LOC105157913, LOC105162570, LOC105178683, LOC105173473, LOC105179561, LOC105158217, LOC105158239, LOC105163029, LOC105173465, LOC105166106, LOC105166753, LOC105163704,
LOC105160404, LOC105179497, LOC105157058, LOC105155896, LOC105157559, LOC105178981, LOC105157223, LOC105157790, LOC105160321, LOC105156167, LOC105159645, LOC105172919, LOC105162787, LOC105159787, LOC105175854, LOC105170780, LOC105173316, LOC105173518, LOC105165122, LOC105164484, LOC105163980, LOC105162676, LOC105176642, LOC105176610, LOC105177253,
LOC105178344, LOC105169547, LOC105176977, LOC105164242, LOC105169802, LOC105161404, LOC105155447, LOC105157541, LOC105161526, LOC105178524, LOC105169381, LOC105158445, LOC105164287, LOC105158979, LOC105171623, LOC105176911, LOC105169272, LOC105155261, LOC105171691, LOC105156132, LOC105177717, LOC105177999, LOC105161332, LOC105162125, LOC105170484,
LOC105169597, LOC105172929, LOC105179039, LOC105158194, LOC105172224, LOC105162839, LOC105179460, LOC105156212, LOC105175408, LOC105162991, LOC105160115, LOC105180037, LOC105170794, LOC105166678, LOC105174443, LOC105178796, LOC105159937, LOC105159633, LOC105175217, LOC105159822, LOC105168576, LOC105156658, LOC105175368, LOC105166665, LOC105163914,
LOC105175624, LOC105163709, LOC105170391, LOC105177398, LOC105163377, LOC105173252, LOC105163331, LOC105177572, LOC105158487, LOC105173713, LOC105176793, LOC105162750, LOC105166737, LOC105173904, LOC105172291, LOC105161732, LOC105178910, LOC105169284, LOC105167417, LOC105158916, LOC105158946, LOC105176908, LOC105163289, LOC105170573, LOC105159471,
LOC105167189, LOC105173340, LOC105168595, LOC105176238, LOC105162005, LOC105156241, LOC105163801, LOC105163961, LOC105167651, LOC105165158, LOC105177142, LOC105166482, LOC105177234, LOC105172535, LOC105175573, LOC105170807, LOC105155618, LOC105157622, LOC105179776, LOC105165800, LOC105159315, LOC105178273, LOC105179085, LOC105157034, LOC105170975,
LOC105177929, TRNAY-GUA, LOC105163185, LOC105162605, LOC105161821, LOC105170918, LOC105166714, LOC105160152, LOC105174496, LOC105176340, LOC105167362, LOC105176684, LOC105177155, LOC105178872, LOC105177832, LOC105177414, LOC105158768, LOC105172520, LOC105179478, LOC105164889, LOC105171731, LOC105169753, LOC105160762, LOC105165501, LOC105175498,
LOC105173215, LOC105179530, LOC105161583, LOC105171025, LOC105172966, LOC105159240, LOC105169742, LOC105161621, LOC105164426, LOC105170312, LOC105176896, LOC105157392, LOC105178247, LOC105155722, LOC105179185, LOC105155814, LOC105164634, LOC105171644, LOC105156178, LOC105163488, LOC105155526, LOC105169852, LOC105165660, LOC105157738, LOC105155378,
LOC105178989, LOC105178149, LOC105178576, LOC105174512, LOC105163370, LOC105172477, LOC105173153, LOC105168539, LOC105167234, LOC105160713, LOC105166839, LOC105180194, LOC105165533, LOC105158917, LOC105172000, LOC105176272, LOC105161685, LOC105173456, LOC105159152, LOC105170124, LOC105175744, LOC105155834, LOC105173814, LOC105159313, LOC105175784,
LOC105171770, LOC105162957, LOC105178172, LOC105164770, LOC105170292, LOC105178214, LOC105173790, LOC105157898, LOC105177360, LOC105179847, LOC105163743, LOC105177698, LOC105175674, LOC105168541, LOC105157922, LOC105176949, LOC105165703, LOC105160593, LOC105170475, LOC105175653, LOC105170262, LOC105177400, LOC105175795, LOC105165004, LOC105168802,
LOC105178780, LOC105158042, LOC105161780, LOC105159134, LOC105157874, LOC105164729, LOC105178947, LOC105162747, LOC105162546, LOC105158095, LOC105169035, LOC105166639, LOC105168934, LOC105175439, LOC105162823, LOC105176364, LOC105168037, LOC105160114, LOC105177204, LOC105166086, TRNAT-AGU, LOC105160588, LOC105155694, LOC105158945, LOC105172430,
LOC105165286, LOC105166323, LOC105165481, LOC105176895, LOC105155951, LOC105178890, TRNAL-AAG, LOC105157604, LOC105169306, LOC105163875, LOC105170472, LOC105155535, LOC105170470, LOC105171355, LOC105177126, LOC105166675, LOC105157380, LOC105171008, LOC105176586, LOC105176097, LOC105172110, LOC105166629, LOC105176020, LOC105162416, LOC105156243,
LOC105177668, LOC105156569, LOC105161180, LOC105176880, LOC105173350, LOC105157352, LOC105158517, LOC105176733, LOC105158345, LOC105176191, LOC105162008, LOC105166530, LOC105165169, LOC105174049, LOC105176820, LOC105174258, LOC105174210, LOC105169293, LOC105162797, LOC105179917, LOC105176028, LOC105160134, LOC105172121, LOC105178221, LOC105171706,
LOC105165794, LOC105168036, LOC105166828, LOC105177944, LOC105164065, LOC105174487, LOC105162645, LOC105169278, LOC105174691, LOC105174502, LOC105169377, LOC105160963, LOC105161437, LOC105165213, LOC105163885, LOC105173598, LOC105174011, LOC105155632, LOC105177871, LOC105166230, LOC105155436, LOC105157669, LOC105156990, LOC105165730, LOC105178566,
LOC105163694, LOC105172819, LOC105166855, LOC105156711, LOC105174896, LOC105156357, LOC105168507, LOC105161121, LOC105176167, LOC105159641, LOC105170869, LOC105160373, LOC105159100, LOC105172548, LOC105162688, LOC105173759, LOC105173550, LOC105171504, LOC105175591, LOC105165583, LOC105165222, LOC105173221, LOC105163332, LOC105165374, LOC105177284,
LOC105160576, LOC105158574, LOC105155610, LOC105163554, LOC105162692, LOC105174783, LOC105163911, LOC105160383, LOC105172304, LOC105163468, LOC105163817, LOC105172766, LOC105178433, LOC105160440, LOC105173770, LOC105170668, LOC105160880, LOC105178896, LOC105171059, LOC105174004, LOC105175983, LOC105161009, LOC105169005, LOC105155792, LOC105177734,
LOC105180132, LOC105156373, LOC105163759, LOC105165483, LOC105157177, LOC105158391, LOC105161899, LOC105163011, LOC105160312, LOC105155934, LOC105164805, LOC105162547, LOC105157615, LOC105176879, LOC105156221, LOC105167406, LOC105166433, LOC105155635, LOC105172452, LOC105162136, LOC105178401, LOC105156173, LOC105170118, LOC105179792, LOC105165805,
LOC105174112, LOC105159034, LOC105177865, LOC105160122, LOC105170104, LOC105176844, LOC105167346, LOC105165815, LOC105166213, LOC105178592, LOC105159260, LOC105169148, LOC105174619, LOC105172670, LOC105174401, LOC105160830, LOC105159341, LOC105176601, LOC105170305, LOC105166593, LOC105167247, LOC105167918, LOC105167862, LOC105163957, LOC105171229,
LOC105165892, LOC105157857, LOC105158653, LOC105160151, LOC105177721, LOC105176429, LOC105169806, LOC105168947, LOC105164738, LOC105163374, LOC105174553, LOC105174926, LOC105174090, LOC105159508, LOC105163232, LOC105157453, LOC105174029, LOC105159293, LOC105157685, LOC105176715, LOC105159296, LOC105177223, LOC105167144, LOC105175699, LOC105156922,
LOC105179535, LOC105160061, LOC105171482, LOC105173312, LOC105166363, LOC105179901, LOC105165632, LOC105175257, LOC105176177, LOC105177821, LOC105159409, LOC105164942, LOC105176287, LOC105159187, LOC105173776, LOC105178940, LOC105174651, LOC105161521, LOC105178357, LOC105175075, LOC105174851, LOC105162001, LOC105159934, LOC105169617, LOC105168818,
LOC105174723, LOC105175311, LOC105166938, LOC105156439, LOC105176447, LOC105172767, LOC105162777, LOC105166717, LOC105174039, LOC105161516, LOC105172337, LOC105164453, LOC105176324, LOC105160800, LOC105163632, LOC105166984, LOC105166103, LOC105172188, LOC105165251, LOC105163048, LOC105166474, LOC105174988, LOC105168809, LOC105174491, LOC105163035,
LOC105175290, LOC105163989, LOC105163606, LOC105162276, LOC105177098, LOC105180281, LOC105160262, LOC105167300, LOC105175689, LOC105180019, LOC105170648, LOC105157375, LOC105159487, LOC105162216, LOC105178654, LOC105171897, LOC105171966, LOC105176523, LOC105155844, LOC105177364, LOC105155486, LOC105178166, LOC105173812, LOC105157366, LOC105166681,
LOC105163441, LOC105162803, LOC105168844, LOC105173302, LOC105166437, LOC105155961, LOC105169926, LOC105158126, LOC105169375, LOC105170336, LOC105166039, LOC105160521, LOC105174335, LOC105178100, LOC105172383, LOC105176607, LOC105178609, LOC105171861, LOC105177084, LOC105172667, LOC105175822, LOC105165204, LOC105158741, LOC105174024, LOC105165550,
LOC105179660, LOC105157003, LOC105170373, LOC105160979, LOC105155565, LOC105158038, LOC105179688, LOC105167296, LOC105165324, LOC105164019, LOC105166183, LOC105164827, LOC105159248, LOC105169562, LOC105163564, LOC105164361, LOC105164515, LOC105165981, LOC105169835, LOC105160774, LOC105180060, LOC105160781, LOC105167852, LOC105165776, LOC105168444,
LOC105160874, LOC105168599, LOC105169707, LOC105176753, LOC105164930, LOC105163054, LOC105160436, LOC105169003, LOC105175990, LOC105172126, LOC105158387, LOC105157363, LOC105164927, LOC105167174, LOC105177830, LOC105161682, LOC105155477, LOC105172268, LOC105160346, LOC105168452, LOC105177560, LOC105173179, LOC105178206, LOC105170836, LOC105160361,
LOC105168780, LOC105170490, LOC105159568, LOC105166520, LOC105173301, LOC105167880, LOC105163187, LOC105169102, LOC105160147, LOC105162910, LOC105172902, LOC105160519, LOC105179305, LOC105174922, LOC105180266, LOC105176407, LOC105165797, LOC105162326, LOC105161378, LOC105175104, LOC105177550, LOC105158049, LOC105176478, LOC105171338, LOC105156747,
LOC105156228, LOC105157895, LOC105162334, LOC105174731, LOC105174873, LOC105168992, LOC105159428, LOC105160446, LOC105157028, LOC105170043, LOC105177783, LOC105160578, LOC105168481, LOC105166202, LOC105178177, LOC105155464, LOC105165450, LOC105176849, LOC105179543, LOC105156201, LOC105158950, LOC105161693, LOC105170896, LOC105163296, LOC105177169,
LOC105174589, LOC105166132, LOC105160503, LOC105165588, LOC105169672, LOC105172718, LOC105176741, LOC105155674, LOC105166409, LOC105167284, LOC105178296, LOC105172978, LOC105178783, LOC105177165, LOC105161120, LOC105157211, LOC105176664, LOC105164174, LOC105174156, LOC105178845, LOC105167555, LOC105161316, LOC105160760, LOC105168054, LOC105163276,
LOC105171241, LOC105159615, LOC105169446, LOC105157955, LOC105178486, LOC105163804, LOC105167654, LOC105177287, LOC105169996, LOC105172138, LOC105161013, LOC105166607, LOC105170916, LOC105156339, LOC105169380, LOC105162611, LOC105159018, LOC105174263, LOC105163582, LOC105159141, LOC105170468, LOC105166389, LOC105179098, LOC105167370, LOC105173325,
LOC105178674, LOC105174908, LOC105157652, LOC105170847, LOC105178998, LOC105161515, LOC105160162, LOC105155310, LOC105170321, LOC105171432, LOC105155580, LOC105163042, LOC105180166, LOC105179406, LOC105169579, LOC105165101, LOC105166777, LOC105179634, LOC105179981, LOC105178670, LOC105161325, LOC105177407, LOC105160109, LOC105178859, LOC105170624,
LOC105167192, LOC105179078, LOC105157826, LOC105164605, LOC105163965, LOC105168162, LOC105157910, LOC105167781, LOC105156240, LOC105172186, LOC105176038, LOC105171255, LOC105167861, LOC105170264, LOC105158580, LOC105170282, LOC105161602, LOC105161793, LOC105169619, LOC105159985, LOC105155940, LOC105169821, LOC105174698, LOC105172876, LOC105166815,
LOC105163967, LOC105158998, LOC105163925, LOC105165562, LOC105179026, LOC105169179, LOC105173803, LOC105166646, LOC105159075, LOC105178975, LOC105158822, LOC105176811, LOC105170536, LOC105178696, LOC105170712, LOC105174457, LOC105161139, LOC105169615, LOC105173321, LOC105174957, LOC105158951, LOC105171435, LOC105155620, LOC105173014, LOC105161025,
LOC105173018, LOC105175777, LOC105162515, LOC105155437, LOC105161436, LOC105167615, LOC105166729, LOC105163535, LOC105157344, LOC105167823, LOC105157040, LOC105166192, LOC105162287, LOC105175734, LOC105174301, LOC105177971, LOC105166345, LOC105167948, LOC105170934, LOC105158500, LOC105180212, LOC105169981, LOC105162736, LOC105162864, LOC105177993,
LOC105168424, LOC105171019, LOC105168012, LOC105165150, LOC105167411, LOC105163500, LOC105161226, LOC105179585, LOC105167988, LOC105172429, LOC105174230, LOC105169708, LOC105174020, LOC105163097, LOC105178249, LOC105165164, LOC105160359, LOC105166321, LOC105175803, LOC105160995, LOC105170506, LOC105173660, LOC105175797, LOC105169392, LOC105175095,
LOC105172149, LOC105166464, LOC105157963, LOC105164469, LOC105160511, LOC105158463, LOC105155501, LOC105172899, LOC105165315, LOC105159333, LOC105174464, LOC105172947, LOC105166405, LOC105173167, LOC105172307, LOC105168788, LOC105166245, LOC105175792, LOC105160876, LOC105178825, LOC105160224, LOC105167486, LOC105168248, LOC105175357, LOC105168625,
LOC105157851, LOC105179908, LOC105167560, LOC105161417, LOC105179521, LOC105169795, LOC105178027, LOC105175097, LOC105159032, LOC105169421, LOC105163603, LOC105163071, LOC105162948, LOC105158795, LOC105170939, LOC105159728, LOC105177298, LOC105169093, LOC105158714, LOC105173877, LOC105157247, LOC105167858, LOC105160042, LOC105158067, LOC105174279,
LOC105173756, LOC105161615, LOC105162761, LOC105155830, LOC105173718, LOC105175154, LOC105168889, LOC105158464, LOC105173376, LOC105172590, LOC105172752, LOC105173314, LOC105166420, LOC105173707, LOC105169084, LOC105164602, LOC105164671, LOC105175715, LOC105170833, LOC105179375, LOC105157418, LOC105166335, LOC105156131, LOC105173193, LOC105166796,
LOC105161663, LOC105162292, LOC105157318, LOC105177479, LOC105166957, LOC105175373, LOC105162624, LOC105167878, LOC105175956, LOC105158034, LOC105175862, LOC105159399, LOC105163267, LOC105169548, LOC105172382, LOC105156548, LOC105178743, LOC105164138, LOC105163348, LOC105159889, LOC105164271, LOC105163893, LOC105169348, LOC105177674, LOC105162832,
LOC105156341, LOC105169373, LOC105165817, LOC105173272, LOC105178784, LOC105159424, LOC105156182, LOC105179427, LOC105158699, LOC105170782, LOC105164158, LOC105160332, LOC105176121, LOC105178075, LOC105159102, LOC105175379, LOC105160473, LOC105155707, LOC105161799, LOC105173450, LOC105156192, LOC105168908, LOC105168041, LOC105177894, LOC105155218,
LOC105163422, LOC105175523, LOC105175016, LOC105164611, LOC105155455, LOC105165702, LOC105177661, LOC105172558, LOC105177146, LOC105171169, LOC105175881, LOC105169694, LOC105173082, LOC105163330, LOC105177738, LOC105176536, LOC105160014, LOC105176209, LOC105161556, LOC105156504, LOC105157210, LOC105179361, LOC105166052, LOC105171166, LOC105158708,
LOC105165432, LOC105163572, LOC105156095, LOC105176002, LOC105174140, LOC105165025, LOC105165643, LOC105170846, LOC105175790, LOC105175222, LOC105170743, LOC105156716, LOC105160207, LOC105178046, LOC105170419, LOC105173554, LOC105173599, LOC105168257, LOC105159868, LOC105177220, LOC105177272, LOC105179482, LOC105176542, LOC105170806, LOC105168249,
LOC105156329, LOC105166835, LOC105166262, LOC105158577, LOC105176862, LOC105161720, LOC105175634, LOC105175731, LOC105176307, LOC105163349, LOC105173370, LOC105159655, LOC105165309, LOC105176128, LOC105173248, LOC105166269, LOC105158446, LOC105160149, LOC105165250, LOC105168591, LOC105180274, LOC105164742, LOC105177480, LOC105177392, LOC105170009,
LOC105157130, LOC105175042, LOC105172112, LOC105156492, LOC105163871, LOC105170152, LOC105164154, LOC105164720, LOC105165681, LOC105165844, LOC105172351, LOC105170612, LOC105162247, LOC105173437, LOC105167416, LOC105177936, LOC105168470, LOC105176261, LOC105175740, LOC105164424, LOC105160232, LOC105172992, LOC105160442, LOC105159505, LOC105171185,
LOC105166577, LOC105158290, LOC105175559, LOC105177463, LOC105156391, LOC105179338, LOC105156333, LOC105174754, LOC105175044, LOC105164291, LOC105157779, LOC105175664, LOC105173804, LOC105162306, LOC105176219, LOC105178471, LOC105173508, LOC105164066, LOC105172433, LOC105174139, LOC105165495, LOC105169049, LOC105175654, LOC105170563, LOC105163745,
LOC105166830, LOC105171050, LOC105175910, LOC105159461, LOC105168510, LOC105169122, LOC105175507, LOC105162053, LOC105165002, LOC105173523, LOC105157456, LOC105164782, LOC105158573, LOC105158509, LOC105160120, LOC105166107, LOC105173062, LOC105169078, LOC105171282, LOC105180185, LOC105169867, LOC105158087, LOC105178311, LOC105179918, LOC105163138,
LOC105177185, LOC105169386, LOC105161224, LOC105157760, LOC105180038, LOC105171485, LOC105167923, LOC105157467, LOC105168800, LOC105157761, LOC105177473, LOC105175768, LOC105163311, LOC105170240, LOC105174314, LOC105166275, LOC105171547, LOC105171999, LOC105156891, LOC105170116, LOC105176166, LOC105173364, LOC105163494, LOC105168457, LOC105168833,
LOC105165865, LOC105165077, LOC105177983, LOC105172313, LOC105158896, LOC105171045, LOC105178212, LOC105164580, LOC105178236, LOC105170899, LOC105172804, LOC105156578, LOC105156419, LOC105158765, LOC105166208, LOC105178871, LOC105178731, LOC105167092, LOC105178129, LOC105165930, LOC105159829, LOC105174982, LOC105176481, LOC105158297, LOC105178271,
LOC105164076, LOC105178295, LOC105176729, LOC105158376, LOC105176112, LOC105155567, LOC105163392, LOC105155866, LOC105178163, LOC105179594, LOC105163774, LOC105178298, LOC105160135, LOC105159291, LOC105161268, LOC105161746, LOC105172736, LOC105167874, LOC105171744, LOC105166334, LOC105177485, LOC105175346, LOC105161883, LOC105158276, LOC105160279,
LOC105173700, LOC105160008, LOC105176336, LOC105178999, LOC105160252, LOC105165705, LOC105155541, LOC105170992, LOC105173231, LOC105163539, LOC105161053, LOC105168940, LOC105178754, LOC105158838, LOC105178492, LOC105166476, LOC105166915, LOC105166939, LOC105170951, LOC105166113, LOC105165827, LOC105170720, LOC105163280, LOC105175278, LOC105159028,
LOC105161421, LOC105174545, LOC105169218, LOC105170808, LOC105159763, LOC105175540, LOC105178562, LOC105158683, LOC105178530, LOC105165866, LOC105155230, LOC105169780, LOC105166494, LOC105177004, LOC105175872, LOC105173850, LOC105168433, LOC105170905, LOC105160099, LOC105156801, LOC105161486, LOC105175053, LOC105169582, LOC105170351, LOC105157904,
LOC105172513, LOC105168683, LOC105162417, LOC105171130, LOC105171639, LOC105179394, LOC105159740, LOC105164844, LOC105156611, LOC105170198, LOC105176843, LOC105162502, LOC105173898, LOC105180043, LOC105170191, LOC105163259, LOC105164988, LOC105160399, LOC105178744, LOC105179651, LOC105171622, LOC105173052, LOC105159550, LOC105176301, LOC105172371,
LOC105172206, LOC105174459, LOC105179193, LOC105165812, LOC105176920, LOC105175038, LOC105160075, LOC105180303, LOC105161484, LOC105174771, LOC105174703, LOC105174963, LOC105178867, LOC105172388, LOC105175660, LOC105161669, LOC105168899, LOC105157621, LOC105157094, LOC105178619, LOC105165553, LOC105168732, LOC105159219, LOC105157944, LOC105177577,
LOC105174162, LOC105177315, LOC105171252, LOC105178548, LOC105177499, LOC105160028, LOC105164330, LOC105159025, LOC105165378, LOC105173212, LOC105171759, LOC105156666, LOC105179548, LOC105166023, LOC105162785, LOC105160090, LOC105167286, LOC105180264, LOC105173111, LOC105169499, LOC105164143, LOC105175127, LOC105173183, LOC105176317, LOC105173112,
LOC105174460, LOC105163650, LOC105155534, LOC105158002, LOC105170637, LOC105178412, LOC105166434, LOC105164766, LOC105165725, LOC105173366, LOC105164198, LOC105169033, LOC105155785, LOC105172965, LOC105177905, LOC105163456, LOC105168381, LOC105171416, LOC105165136, LOC105160448, LOC105156911, LOC105169719, LOC105156704, LOC105172290, LOC105178292,
LOC105170578, LOC105155493, LOC105161261, LOC105161192, LOC105158643, LOC105173346, LOC105160132, LOC105168536, LOC105156459, LOC105156627, LOC105162662, LOC105168794, LOC105162177, LOC105157691, LOC105174887, LOC105167186, LOC105162495, LOC105158572, LOC105171016, LOC105178540, LOC105160393, LOC105163591, LOC105172259, LOC105177847, LOC105169984,
LOC105176986, LOC105179522, LOC105164144, LOC105158176, LOC105155661, LOC105160415, LOC105156205, LOC105158402, LOC105175223, LOC105159281, LOC105171768, LOC105175529, LOC105162106, LOC105156837, LOC105174618, LOC105172707, LOC105170617, LOC105165442, LOC105178125, LOC105164447, LOC105175878, LOC105163178, LOC105178429, LOC105166471, LOC105167558,
LOC105171124, LOC105167315, LOC105166736, LOC105173941, LOC105172417, LOC105179232, LOC105170715, LOC105160254, LOC105156019, LOC105172557, LOC105179014, LOC105171181, LOC105161485, LOC105158393, LOC105166265, LOC105167133, LOC105177232, LOC105180297, LOC105156677, LOC105171104, LOC105177531, LOC105164813, LOC105179407, LOC105172137, LOC105163642,
LOC105159412, LOC105167317, LOC105159679, LOC105178161, LOC105175219, LOC105179201, LOC105160357, LOC105175254, LOC105179425, LOC105178838, LOC105168988, LOC105169696, LOC105172655, LOC105155782, LOC105163960, LOC105167631, LOC105173368, LOC105170002, LOC105158180, LOC105180079, LOC105157393, LOC105177412, LOC105168989, LOC105158641, LOC105178849,
LOC105171013, LOC105169870, LOC105162467, LOC105161613, LOC105156362, LOC105163850, LOC105161372, LOC105157332, LOC105176549, LOC105172579, LOC105174960, LOC105156718, LOC105159287, LOC105179950, LOC105174295, LOC105166058, LOC105171058, LOC105171061, LOC105177408, LOC105156587, LOC105170229, LOC105174860, LOC105157293, LOC105177590, LOC105170589

Regulon: LOC105159076 targets
Product: homeotic protein knotted-1
